Organism: Selaginella moellendorffii
Source: PlantRegMap
Method: promoter scan with the factor's binding motif, no further support

Genes with the motif in their promoter (401):
19275, 419094, 418692, 407776, 437861, 84173, 105740, 409622, 414838, 406584, 423718, 231938, 270490, 75335, 91519, 73531, 432580, 126257, 29653, 402086, 465, 430605, 29269, 416961, 407245,
101066, 82527, 110572, 439509, 80009, 430412, 447143, 414177, 430194, 430655, 431097, 181652, 146459, 423328, 404167, 406873, 430318, 75188, 431536, 77725, 103249, 59940, 412516, 424112, 271987,
418746, 169988, 234811, 136772, 438734, 419092, 431925, 160340, 409765, 412060, 416164, 419329, 443682, 418362, 159042, 412359, 142654, 111395, 232555, 106568, 438938, 432182, 407588, 411741, 412039,
445796, 416551, 74723, 115864, 444529, 428857, 169728, 124535, 80077, 58287, 411742, 412213, 78076, 410614, 407242, 421194, 146571, 431551, 29542, 443117, 110120, 419236, 118954, 426743, 39075,
431311, 407779, 117159, 133082, 428640, 271393, 416338, 413492, 429390, 82180, 440460, 122114, 129569, 418581, 431096, 426361, 6925, 431549, 173081, 407775, 35272, 444118, 67638, 427826, 429458,
440884, 92791, 444098, 406159, 84195, 99276, 414072, 428634, 431308, 426107, 96734, 430652, 414166, 431517, 55751, 448753, 403247, 427615, 442655, 439636, 430328, 111492, 431742, 402415, 172574,
169592, 427890, 133639, 432245, 143005, 446063, 119777, 442185, 94863, 17767, 430197, 105905, 270977, 111227, 107569, 2086, 86257, 425180, 107842, 422485, 442381, 118775, 419690, 176603, 404856,
234804, 407213, 427260, 424982, 410673, 17644, 227606, 121979, 403488, 442163, 8432, 37068, 404780, 110609, 18637, 421125, 165091, 159358, 407736, 137147, 405588, 428626, 77276, 103816, 410868,
443322, 164116, 403225, 415429, 67616, 126062, 410471, 424289, 94262, 267336, 269784, 409621, 419812, 233833, 80459, 404005, 415168, 431673, 403355, 69085, 29243, 417901, 418530, 440812, 423654,
29361, 410925, 80139, 131271, 421388, 403476, 102403, 431547, 428247, 428017, 431316, 13356, 420545, 425755, 92402, 24639, 124022, 432255, 231984, 61000, 99357, 140749, 429463, 431101, 407541,
9222, 168576, 139127, 4482, 111635, 432449, 267186, 25647, 431736, 402651, 432394, 447286, 419125, 410928, 416797, 139062, 139351, 89928, 416311, 431573, 227321, 424476, 98083, 432186, 410942,
107702, 426385, 416264, 30095, 425855, 151201, 423297, 432297, 403140, 413195, 420365, 415179, 230830, 402465, 410285, 421562, 39244, 83579, 269256, 408224, 420460, 19227, 127736, 409113, 230009,
402416, 430193, 407498, 418172, 425170, 421107, 419700, 29340, 103350, 431530, 150370, 415434, 407778, 26771, 269116, 440857, 420890, 84077, 404264, 443870, 421559, 164521, 107588, 414673, 440562,
448268, 97299, 430426, 233249, 139490, 442417, 413060, 419128, 83360, 94334, 99040, 85067, 100168, 408209, 80912, 117224, 445573, 88878, 428790, 96575, 75462, 419497, 413325, 423906, 123940,
430614, 403004, 413282, 438544, 28782, 426553, 441332, 415773, 432202, 227409, 230807, 441825, 83520, 432643, 227274, 122337, 432238, 413347, 413151, 72285, 403543, 415118, 417593, 64246, 415101,
100429, 426710, 89017, 414038, 96595, 136958, 404496, 414221, 431511, 432393, 74553, 431557, 18636, 74610, 15635, 19267, 426706, 97344, 185334, 85701, 266998, 403659, 430093, 406163, 180420,
230273

Regulon: 121275 targets
